Protein translocation > chloroplast > thylakoid membrane SRP insertion system > SRP43-SRP54 transit complex > component cpSRP43
Triticum dicoccoides, MapMan bin assignment (PLAZA 5.0)

Identifier: 23.1.7.3.1
Parent bin: Protein translocation > chloroplast > thylakoid membrane SRP insertion system > SRP43-SRP54 transit complex

Genes assigned to this bin (2):
- TRIDC4BG054840
- TRIDC5AG070970
